CMP-3-deoxy-D-manno-octulosonate biosynthesis in Trinickia dinghuensis

Class: Nucleotide-sugar biosynthesis. Proteins placed by automatic annotation (unreviewed entries).

Sub-pathway: CMP-3-deoxy-D-manno-octulosonate from 3-deoxy-D-manno-octulosonate and CTP
Step 1 of 1: 3-deoxy-manno-octulosonate cytidylyltransferase (EC 2.7.7.38). Genes: kdsB (DWV00_04220, A0A3D8K3N8)
  3-deoxy-alpha-D-manno-oct-2-ulosonate + CTP = CMP-3-deoxy-beta-D-manno-octulosonate + diphosphate [RHEA:23448]
